Organism: Aspergillus piperis CBS 112811. Proteins placed by automatic annotation (unreviewed entries).

Sub-pathway: phenylpyruvate from prephenate
Step 1 of 1: prephenate dehydratase (EC 4.2.1.51). Genes: BO85DRAFT_450322 (A0A8G1R375)
  prephenate + H(+) = 3-phenylpyruvate + CO2 + H2O [RHEA:21648]

Pathway: L-phenylalanine biosynthesis (amino-acid biosynthesis) in Aspergillus piperis CBS 112811.
